One subsystem of EMBL GEMs Thermosediminibacter oceani DSM 16646, a genome-scale metabolic model of Thermosediminibacter oceani DSM 16646: 71 reactions and 32 genes.
The model file names no subsystems; reactions are grouped by the subsystem or pathway that their identifiers have in BiGG, VMH, KEGG or MetaCyc, so a group may be only a fragment of its pathway.

1. 1,2 diacylglycerol transport via flipping (periplasm to cytoplasm, n-C16:1)
   1,2-Diacyl-sn-glycerol (dihexadec-9-enoyl, n-C16:1) [periplasm] -> 1,2-Diacyl-sn-glycerol (dihexadec-9-enoyl, n-C16:1) [cytosol]

2. 1,2 diacylglycerol transport via flipping (periplasm to cytoplasm, n-C18:0)
   1,2-Diacyl-sn-glycerol (dioctadecanoyl, n-C18:0) [periplasm] -> 1,2-Diacyl-sn-glycerol (dioctadecanoyl, n-C18:0) [cytosol]

3. 2-Acyl-sn-glycero-3-phosphatidate (n-C12:0) transporter via facilitated diffusion (periplasm)
   2-dodecanoyl-sn-glycerol 3-phosphate [periplasm] -> 2-dodecanoyl-sn-glycerol 3-phosphate [cytosol]

4. 2-Acyl-sn-glycero-3-phosphatidate (n-C16:0) transporter via facilitated diffusion (periplasm)
   2-hexadecanoyl-sn-glycerol 3-phosphate [periplasm] -> 2-hexadecanoyl-sn-glycerol 3-phosphate [cytosol]

5. 2-Acyl-sn-glycero-3-phosphatidate (n-C16:1) transporter via facilitated diffusion (periplasm)
   2-hexadec-9-enoyl-sn-glycerol 3-phosphate [periplasm] -> 2-hexadec-9-enoyl-sn-glycerol 3-phosphate [cytosol]

6. 2-Acyl-sn-glycero-3-phosphatidate (n-C18:0) transporter via facilitated diffusion (periplasm)
   2-octadecanoyl-sn-glycerol 3-phosphate [periplasm] -> 2-octadecanoyl-sn-glycerol 3-phosphate [cytosol]

7. 2-Acyl-sn-glycero-3-phosphatidate (n-C18:1) transporter via facilitated diffusion (periplasm)
   2-octadec-11-enoyl-sn-glycerol 3-phosphate [periplasm] -> 2-octadec-11-enoyl-sn-glycerol 3-phosphate [cytosol]

8. 2-Acyl-sn-glycero-3-phosphoethanolamine (n-C12:0) transporter via facilitated diffusion (periplasm)
   2-Acyl-sn-glycero-3-phosphoethanolamine (n-C12:0) [periplasm] -> 2-Acyl-sn-glycero-3-phosphoethanolamine (n-C12:0) [cytosol]

9. 2-Acyl-sn-glycero-3-phosphoethanolamine (n-C14:1) transporter via facilitated diffusion (periplasm)
   2-Acyl-sn-glycero-3-phosphoethanolamine (n-C14:1) [periplasm] -> 2-Acyl-sn-glycero-3-phosphoethanolamine (n-C14:1) [cytosol]

10. 2-Acyl-sn-glycero-3-phosphoethanolamine (n-C16:0) transporter via facilitated diffusion (periplasm)
   2-Acyl-sn-glycero-3-phosphoethanolamine (n-C16:0) [periplasm] -> 2-Acyl-sn-glycero-3-phosphoethanolamine (n-C16:0) [cytosol]

11. 2-Acyl-sn-glycero-3-phosphoethanolamine (n-C18:0) transporter via facilitated diffusion (periplasm)
   2-Acyl-sn-glycero-3-phosphoethanolamine (n-C18:0) [periplasm] -> 2-Acyl-sn-glycero-3-phosphoethanolamine (n-C18:0) [cytosol]

12. 2-oxobutanoate transport out via proton symport (periplasm)
   2-Oxobutanoate [cytosol] + H+ [cytosol] -> H+ [periplasm] + 2-Oxobutanoate [periplasm]

13. 3OXOADPt LPAREN pp RPAREN
   H+ [periplasm] + 3-Oxoadipate [periplasm] <-> H+ [cytosol] + 3-Oxoadipate [cytosol]

14. 4 hydroxyphenylacetate transport in via proton symport periplasm
   H+ [periplasm] + 4-Hydroxyphenylacetate [periplasm] -> H+ [cytosol] + 4-Hydroxyphenylacetate [cytosol]
   Genes: WP_013275156.1 or WP_013275542.1

15. Adenine transport via proton symport (reversible) (periplasm)
   Adenine [periplasm] + H+ [periplasm] <-> Adenine [cytosol] + H+ [cytosol]
   Genes: WP_013276635.1

16. Arsenite transporter via sodium antiport (periplasm)
   Arsenite [cytosol] + Sodium [periplasm] -> Sodium [cytosol] + Arsenite [periplasm]
   Genes: WP_013276711.1

17. L-aspartate transport in via proton symport (periplasm)
   L-Aspartate [periplasm] + H+ [periplasm] -> L-Aspartate [cytosol] + H+ [cytosol]
   Genes: WP_013275446.1 or WP_013276915.1

18. Butyrate transport via proton symport, reversible (periplasm)
   Butyrate (n-C4:0) [periplasm] + H+ [periplasm] <-> Butyrate (n-C4:0) [cytosol] + H+ [cytosol]

19. Cellobiose transport via PEPPyr PTS
   Phosphoenolpyruvate [cytosol] + Cellobiose [extracellular space] -> Pyruvate [cytosol] + 6pgg c [cytosol]
   Genes: (WP_013275101.1 and WP_013275671.1 and WP_013276211.1) or (WP_013275101.1 and WP_013275103.1 and WP_013275171.1 and WP_013275671.1 and WP_013276211.1)

20. Chitobiose transport via PEP:Pyr PTS (periplasm)
   Phosphoenolpyruvate [cytosol] + N,N'-diacetylchitobiose [periplasm] -> Diacetylchitobiose-6-phosphate [cytosol] + Pyruvate [cytosol]
   Genes: WP_013276211.1

21. CO2 transporter via diffusion (periplasm)
   CO2 [periplasm] <-> CO2 [cytosol]
   Genes: none (spontaneous)

22. 2-dehydro-3-deoxy-D-gluconate transport via proton symport, reversible (periplasm)
   2-Dehydro-3-deoxy-D-gluconate [periplasm] + H+ [periplasm] <-> 2-Dehydro-3-deoxy-D-gluconate [cytosol] + H+ [cytosol]
   Genes: WP_013275471.1

23. Ethanesulfonate transport via ABC system (periplasm)
   ATP [cytosol] + H2O [cytosol] + Ethanesulfonate [periplasm] -> ADP [cytosol] + Ethanesulfonate [cytosol] + H+ [cytosol] + Phosphate [cytosol]
   Genes: WP_013276135.1 and WP_013276379.1 and WP_013276956.1

24. Ethanol reversible transport via diffusion (periplasm)
   Ethanol [periplasm] <-> Ethanol [cytosol]
   Genes: none (spontaneous)

25. Fatty-acid--CoA ligase (isovalerate transport via vectoral Co-A coupling)
   ATP [cytosol] + CoA [cytosol] + H+ [periplasm] + 3-Methylbutanoic acid [periplasm] -> AMP [cytosol] + H+ [cytosol] + Diphosphate [cytosol] + Isovaleryl-CoA [cytosol]

26. Iron (II) transport via ABC system (GTP) (periplasm)
   GTP [cytosol] + H2O [cytosol] + Fe2+ [periplasm] -> Fe2+ [cytosol] + GDP [cytosol] + H+ [cytosol] + Phosphate [cytosol]
   Genes: WP_013275011.1

27. Iron (III) transport via ABC system (GTP) (periplasm)
   GTP [cytosol] + H2O [cytosol] + Fe3+ [periplasm] -> Fe3+ [cytosol] + GDP [cytosol] + H+ [cytosol] + Phosphate [cytosol]
   Genes: WP_013275011.1

28. D-gluconate transport via proton symport, reversible (periplasm)
   D-Gluconate [periplasm] + H+ [periplasm] <-> D-Gluconate [cytosol] + H+ [cytosol]
   Genes: WP_013275466.1

29. L-glutamate transport via proton symport, reversible (periplasm)
   L-Glutamate [periplasm] + H+ [periplasm] <-> L-Glutamate [cytosol] + H+ [cytosol]
   Genes: WP_013275446.1 or WP_013276915.1

30. Na+/glutamate symport (periplasm)
   L-Glutamate [periplasm] + Sodium [periplasm] -> L-Glutamate [cytosol] + Sodium [cytosol]
   Genes: WP_013275288.1

31. D-glycerate transport via proton symport, reversible (periplasm)
   (R)-Glycerate [periplasm] + H+ [periplasm] <-> (R)-Glycerate [cytosol] + H+ [cytosol]
   Genes: WP_013275599.1

32. Glycerol transport via channel (periplasm)
   Glycerol [cytosol] <-> Glycerol [periplasm]
   Genes: none (spontaneous)

33. Guanine transport via diffusion (periplasm)
   Guanine [periplasm] <-> Guanine [cytosol]

34. H2O transport via diffusion (periplasm)
   H2O [periplasm] <-> H2O [cytosol]
   Genes: none (spontaneous)

35. Hydrogen transport diffusion (periplasm)
   H2 [periplasm] <-> H2 [cytosol]
   Genes: none (spontaneous)

36. Hypoxanthine transport (periplasm)
   Hypoxanthine [periplasm] <-> Hypoxanthine [cytosol]

37. L-leucine transport via ABC system (periplasm)
   ATP [cytosol] + H2O [cytosol] + L-Leucine [periplasm] -> ADP [cytosol] + H+ [cytosol] + L-Leucine [cytosol] + Phosphate [cytosol]

38. 2-O-alpha-mannosyl-D-glycerate transport via PEP:Pyr PTS (periplasm)
   Phosphoenolpyruvate [cytosol] + 2(alpha-D-Mannosyl)-D-glycerate [periplasm] -> 2(alpha-D-Mannosyl-6-phosphate)-D-glycerate [cytosol] + Pyruvate [cytosol]
   Genes: WP_013275671.1 and WP_013276211.1 and WP_013276230.1

39. Melibiose transport in via antiport (periplasm)
   Melibiose [cytosol] + H+ [periplasm] -> H+ [cytosol] + Melibiose [periplasm]

40. Nitrogen exchange, diffusion (periplasm)
   Nitrogen [periplasm] <-> Nitrogen [cytosol]

41. Nitrate transport via ABC system (periplasm), EC 3.6.3.26
   ATP [cytosol] + H2O [cytosol] + Nitrate [periplasm] -> ADP [cytosol] + H+ [cytosol] + Nitrate [cytosol] + Phosphate [cytosol]
   Genes: WP_013276379.1 and WP_013276957.1

42. Oxalate:Formate antiporter (periplasm)
   Formate [cytosol] + Oxalate [periplasm] <-> Oxalate [cytosol] + Formate [periplasm]
   Genes: WP_013275277.1

43. Phosphatidate transport via ABC system (n-C12:0, periplasm)
   ATP [cytosol] + H2O [cytosol] + 1,2-didodecanoyl-sn-glycerol 3-phosphate [cytosol] -> ADP [cytosol] + H+ [cytosol] + Phosphate [cytosol] + 1,2-didodecanoyl-sn-glycerol 3-phosphate [periplasm]
   Genes: WP_013276405.1 or WP_013276431.1 or WP_083768525.1

44. Phosphatidate transport via ABC system (n-C16:0, periplasm)
   ATP [cytosol] + H2O [cytosol] + 1,2-dihexadecanoyl-sn-glycerol 3-phosphate [cytosol] -> ADP [cytosol] + H+ [cytosol] + Phosphate [cytosol] + 1,2-dihexadecanoyl-sn-glycerol 3-phosphate [periplasm]
   Genes: WP_013276405.1 or WP_013276431.1 or WP_083768525.1

45. Phosphatidate transport via ABC system (n-C16:1, periplasm)
   ATP [cytosol] + H2O [cytosol] + 1,2-dihexadec-9-enoyl-sn-glycerol 3-phosphate [cytosol] -> ADP [cytosol] + H+ [cytosol] + Phosphate [cytosol] + 1,2-dihexadec-9-enoyl-sn-glycerol 3-phosphate [periplasm]
   Genes: WP_013276405.1 or WP_013276431.1 or WP_083768525.1

46. Phosphatidate transport via ABC system (n-C18:0, periplasm)
   ATP [cytosol] + H2O [cytosol] + 1,2-dioctadecanoyl-sn-glycerol 3-phosphate [cytosol] -> ADP [cytosol] + H+ [cytosol] + Phosphate [cytosol] + 1,2-dioctadecanoyl-sn-glycerol 3-phosphate [periplasm]
   Genes: WP_013276405.1 or WP_013276431.1 or WP_083768525.1

47. Phosphatidate transport via ABC system (n-C18:1, periplasm)
   ATP [cytosol] + H2O [cytosol] + 1,2-dioctadec-11-enoyl-sn-glycerol 3-phosphate [cytosol] -> ADP [cytosol] + H+ [cytosol] + Phosphate [cytosol] + 1,2-dioctadec-11-enoyl-sn-glycerol 3-phosphate [periplasm]
   Genes: WP_013276405.1 or WP_013276431.1 or WP_083768525.1

48. Phosphatidylethanolamine transport via ABC system (n-C12:0, periplasm)
   ATP [cytosol] + H2O [cytosol] + Phosphatidylethanolamine (didodecanoyl, n-C12:0) [cytosol] -> ADP [cytosol] + H+ [cytosol] + Phosphate [cytosol] + Phosphatidylethanolamine (didodecanoyl, n-C12:0) [periplasm]
   Genes: WP_013276405.1 or WP_013276431.1 or WP_083768525.1

49. Phosphatidylethanolamine transport via ABC system (n-C14:0, periplasm)
   ATP [cytosol] + H2O [cytosol] + Phosphatidylethanolamine (ditetradecanoyl, n-C14:0) [cytosol] -> ADP [cytosol] + H+ [cytosol] + Phosphate [cytosol] + Phosphatidylethanolamine (ditetradecanoyl, n-C14:0) [periplasm]
   Genes: WP_013276405.1 or WP_013276431.1 or WP_083768525.1

50. Phosphatidylethanolamine transport via ABC system (n-C14:1, periplasm)
   ATP [cytosol] + H2O [cytosol] + Phosphatidylethanolamine (ditetradec-7-enoyl, n-C14:1) [cytosol] -> ADP [cytosol] + H+ [cytosol] + Phosphate [cytosol] + Phosphatidylethanolamine (ditetradec-7-enoyl, n-C14:1) [periplasm]
   Genes: WP_013276405.1 or WP_013276431.1 or WP_083768525.1

51. Phosphatidylethanolamine transport via ABC system (n-C16:0, periplasm)
   ATP [cytosol] + H2O [cytosol] + Phosphatidylethanolamine (dihexadecanoyl, n-C16:0) [cytosol] -> ADP [cytosol] + H+ [cytosol] + Phosphate [cytosol] + Phosphatidylethanolamine (dihexadecanoyl, n-C16:0) [periplasm]
   Genes: WP_013276405.1 or WP_013276431.1 or WP_083768525.1

52. Phosphatidylethanolamine transport via ABC system (n-C18:0, periplasm)
   ATP [cytosol] + H2O [cytosol] + Phosphatidylethanolamine (dioctadecanoyl, n-C18:0) [cytosol] -> ADP [cytosol] + H+ [cytosol] + Phosphate [cytosol] + Phosphatidylethanolamine (dioctadecanoyl, n-C18:0) [periplasm]
   Genes: WP_013276405.1 or WP_013276431.1 or WP_083768525.1

53. Phosphatidylglycerol transport via ABC system (n-C16:1, periplasm)
   ATP [cytosol] + H2O [cytosol] + Phosphatidylglycerol (dihexadec-9-enoyl, n-C16:1) [cytosol] -> ADP [cytosol] + H+ [cytosol] + Phosphate [cytosol] + Phosphatidylglycerol (dihexadec-9-enoyl, n-C16:1) [periplasm]
   Genes: WP_013276405.1 or WP_013276431.1 or WP_083768525.1

54. Phosphatidylglycerol transport via ABC system (n-C18:0, periplasm)
   ATP [cytosol] + H2O [cytosol] + Phosphatidylglycerol (dioctadecanoyl, n-C18:0) [cytosol] -> ADP [cytosol] + H+ [cytosol] + Phosphate [cytosol] + Phosphatidylglycerol (dioctadecanoyl, n-C18:0) [periplasm]
   Genes: WP_013276405.1 or WP_013276431.1 or WP_083768525.1

55. Phosphatidylglycerol transport via ABC system (n-C18:1, periplasm)
   ATP [cytosol] + H2O [cytosol] + Phosphatidylglycerol (dioctadec-11-enoyl, n-C18:1) [cytosol] -> ADP [cytosol] + H+ [cytosol] + Phosphate [cytosol] + Phosphatidylglycerol (dioctadec-11-enoyl, n-C18:1) [periplasm]
   Genes: WP_013276405.1 or WP_013276431.1 or WP_083768525.1

56. Phosphatidylglycerophosphate transport via ABC system (n-C16:1, periplasm)
   ATP [cytosol] + H2O [cytosol] + Phosphatidylglycerophosphate (dihexadec-9-enoyl, n-C16:1) [cytosol] -> ADP [cytosol] + H+ [cytosol] + Phosphate [cytosol] + Phosphatidylglycerophosphate (dihexadec-9-enoyl, n-C16:1) [periplasm]
   Genes: WP_013276405.1 or WP_013276431.1 or WP_083768525.1

57. Phosphatidylglycerophosphate transport via ABC system (n-C18:0, periplasm)
   ATP [cytosol] + H2O [cytosol] + Phosphatidylglycerophosphate (dioctadecanoyl, n-C18:0) [cytosol] -> ADP [cytosol] + H+ [cytosol] + Phosphate [cytosol] + Phosphatidylglycerophosphate (dioctadecanoyl, n-C18:0) [periplasm]
   Genes: WP_013276405.1 or WP_013276431.1 or WP_083768525.1

58. Protoheme transport via ABC system (periplasm), EC 3.6.3.41
   ATP [cytosol] + H2O [cytosol] + Protoheme [cytosol] -> ADP [cytosol] + H+ [cytosol] + Phosphate [cytosol] + Protoheme [periplasm]
   Genes: WP_013276158.1 and WP_013276161.1 and WP_013276162.1

59. Phosphate transport in via three Na+ symporter (periplasm)
   3 Sodium [periplasm] + Phosphate [periplasm] -> 3 Sodium [cytosol] + Phosphate [cytosol]

60. H+/Propionate symporter (periplasm)
   H+ [periplasm] + Propionate (n-C3:0) [periplasm] -> H+ [cytosol] + Propionate (n-C3:0) [cytosol]

61. D-ribose transport via ABC system (periplasm), EC 3.6.3.17
   ATP [cytosol] + H2O [cytosol] + D-Ribose [periplasm] -> ADP [cytosol] + H+ [cytosol] + Phosphate [cytosol] + D-Ribose [cytosol]
   Genes: WP_013275410.1

62. Salmochelin S4 transport via ABC system periplasm
   ATP [cytosol] + H2O [cytosol] + Salmochelin-S4 [cytosol] -> ADP [cytosol] + H+ [cytosol] + Phosphate [cytosol] + Salmochelin-S4 [periplasm]

63. L-serine reversible transport via proton symport (periplasm)
   H+ [periplasm] + L-Serine [periplasm] <-> H+ [cytosol] + L-Serine [cytosol]

64. L-serine via sodium symport (periplasm)
   Sodium [periplasm] + L-Serine [periplasm] -> Sodium [cytosol] + L-Serine [cytosol]
   Genes: WP_013276553.1

65. UHBZ1t LPAREN pp RPAREN
   H+ [periplasm] + 4-Hydroxybenzoate [periplasm] <-> 4-Hydroxybenzoate [cytosol] + H+ [cytosol]

66. Arsenate reversible transport via symport (periplasm)
   H+ [periplasm] + Arsenate [periplasm] <-> Arsenate [cytosol] + H+ [cytosol]

67. Arsenate transporter via sodium antiport (periplasm)
   Arsenate [cytosol] + Sodium [periplasm] -> Sodium [cytosol] + Arsenate [periplasm]
   Genes: WP_013276711.1

68. L-cysteine uptake via ABC system (periplasm), EC 3.6.3.21
   ATP [cytosol] + H2O [cytosol] + L-Cysteine [periplasm] -> ADP [cytosol] + L-Cysteine [cytosol] + H+ [cytosol] + Phosphate [cytosol]

69. L-cysteine export via facilitated transport
   L-Cysteine [cytosol] -> L-Cysteine [periplasm]
   Genes: WP_013276866.1

70. D-arabinose transport via proton symport (periplasm)
   H+ [periplasm] + D Arabinose [periplasm] -> H+ [cytosol] + D Arabinose [cytosol]

71. D-arabinose transport via proton antiport (periplasm)
   H+ [periplasm] + D Arabinose [cytosol] -> H+ [cytosol] + D Arabinose [periplasm]
   Genes: WP_013276629.1

Subsystem: Transport, Inner Membrane